GMP biosynthesis via salvage pathway in Kluyvera georgiana ATCC 51603

Class: Purine metabolism. Proteins placed by automatic annotation (unreviewed entries).

Sub-pathway: GMP from guanine
Step 1 of 1: hypoxanthine phosphoribosyltransferase (EC 2.4.2.8); xanthine phosphoribosyltransferase (EC 2.4.2.22). Genes: gpt (M989_03647, A0A1B7JLT2)
  GMP + diphosphate = guanine + 5-phospho-alpha-D-ribose 1-diphosphate [RHEA:25424]
  IMP + diphosphate = hypoxanthine + 5-phospho-alpha-D-ribose 1-diphosphate [RHEA:17973]
  XMP + diphosphate = xanthine + 5-phospho-alpha-D-ribose 1-diphosphate [RHEA:10800]

Not placed at a step:
Member: inosine kinase (EC 2.7.1.73). Genes: gsk (M989_03886, A0A1B7JIH6)
  guanosine + ATP = GMP + ADP + H(+) [RHEA:27710]
  inosine + ATP = IMP + ADP + H(+) [RHEA:21140]
